Pyridoxine 5'-phosphate biosynthesis in Flavobacterium stagni

Class: Cofactor biosynthesis. Proteins placed by automatic annotation (unreviewed entries).

Sub-pathway: pyridoxine 5'-phosphate from D-erythrose 4-phosphate
Step 3 of 5: phosphoserine transaminase (EC 2.6.1.52). Genes: serC (EQG61_08645, A0A4Q1K8K0)
  4-(phosphooxy)-L-threonine + 2-oxoglutarate = (R)-3-hydroxy-2-oxo-4-phosphooxybutanoate + L-glutamate [RHEA:16573]
  O-phospho-L-serine + 2-oxoglutarate = 3-phosphooxypyruvate + L-glutamate [RHEA:14329]
Step 5 of 5: pyridoxine 5'-phosphate synthase (EC 2.6.99.2). Genes: pdxJ (EQG61_00890, A0A4Q1KAT5)
  3-amino-2-oxopropyl phosphate + 1-deoxy-D-xylulose 5-phosphate = pyridoxine 5'-phosphate + phosphate + 2 H2O + H(+) [RHEA:15265]
